Gut microbiome atlas model msp_1902, a genome-scale metabolic model of unclassified Negativibacillus (metagenomic species pangenome msp_1902): subsystems with one or two reactions
The model file names no subsystems; reactions are grouped by the subsystem or pathway that their identifiers have in BiGG, VMH, KEGG or MetaCyc, so a group may be only a fragment of its pathway.

(aminomethyl)phosphonate degradation
- H2O + PPi -> 2 Phosphate + 2 H+ in the cytosol. Pyrophosphate phosphohydrolase (EC 3.6.1.1), no gene assigned.

Phenylalanine metabolism
- NAD + CoA + Acetaldehyde -> NADH + Acetyl-CoA + H+ in the cytosol. acetaldehyde:NAD+ oxidoreductase (CoA-acetylating) (EC 1.2.1.10), no gene assigned.
- 2-Oxoglutarate + L-Phenylalanine <-> L-Glutamate + Phenylpyruvate in the cytosol. L-Phenylalanine:2-oxoglutarate aminotransferase (EC 2.6.1.1, 2.6.1.1, 2.6.1.9, 2.6.1.5, 2.6.1.57, 2.6.1.58, 2.6.1.9), no gene assigned.

C5-Branched dibasic acid metabolism
- L-threo-3-Methylaspartate <-> L-Glutamate in the cytosol. L-threo-3-Methylaspartate carboxy-aminomethylmutase (EC 5.4.99.1), no gene assigned.
- L-threo-3-Methylaspartate <-> NH3 + Mesaconate in the cytosol. L-threo-3-Methylaspartate ammonia-lyase (EC 4.3.1.2), no gene assigned.

Carbon fixation pathways in prokaryotes
- Acetyl-CoA + Oxaloacetate -> (3S)-Citryl-CoA in the cytosol. (3S)-Citryl-CoA oxaloacetate-lyase (EC 4.1.3.34), no gene assigned.

Lysine degradation
- L-Lysine + H+ -> CO2 + Cadaverine in the cytosol. L-Lysine carboxy-lyase (EC 4.1.1.18), no gene assigned.

Sulfur metabolism
- H2O + O2 + Sulfite -> H2O2 + Sulfate + H+ in the cytosol. Sulfite:oxygen oxidoreductase (EC 1.8.3.1), no gene assigned.

Glyoxylate and dicarboxylate metabolism
- NADH + Glyoxalate + H+ -> NAD + Glycolate in the cytosol. Glycolate:NAD+ oxidoreductase (EC 1.1.1.26, 1.1.1.29), no gene assigned.
- NAD + Glycine + Tetrahydrofolate <-> NADH + CO2 + NH3 + 5-10-Methylenetetrahydrofolate in the cytosol. glycine synthase (EC 2.1.2.10), no gene assigned.

Ubiquinone and other terpenoid-quinone biosynthesis
- 2-Oxoglutarate + L-Tyrosine <-> L-Glutamate + p-hydroxyphenylpyruvate in the cytosol. L-Tyrosine:2-oxoglutarate aminotransferase (EC 2.6.1.1, 2.6.1.1, 2.6.1.9, 2.6.1.5, 2.6.1.57, 2.6.1.9), no gene assigned.

Methane metabolism
- H2O + D-fructose-1,6-bisphosphate -> Phosphate + H+ + D-fructose-6-phosphate in the cytosol. D-Fructose-1,6-bisphosphate 1-phosphohydrolase (EC 3.1.3.11), no gene assigned.
- D-fructose-1,6-bisphosphate <-> Glycerone-phosphate + Glyceraldehyde3-phosphate in the cytosol. D-Fructose-1,6-bisphosphate D-glyceraldehyde-3-phosphate-lyase (EC 4.1.2.13), no gene assigned.

Galactose metabolism
- H2O + Sucrose -> D-Glucose + D-Fructose in the cytosol. alpha-D-Glucoside glucohydrolase (EC 3.2.1.20, 3.2.1.26, 3.2.1.48), no gene assigned.
- D-Tagatose 1,6-biphosphate <-> Glycerone-phosphate + Glyceraldehyde3-phosphate in the cytosol. D-Tagatose 1,6-bisphosphate triosephosphate lyase (EC 4.1.2.40), no gene assigned.

Carbon fixation in photosynthetic organisms
- D-fructose-6-phosphate + Glyceraldehyde3-phosphate <-> D-Xylulose5-phosphate + D-Erythrose4-phosphate in the cytosol. D-Fructose 6-phosphate:D-glyceraldehyde-3-phosphate glycolaldehyde (EC 2.2.1.1), no gene assigned.
- Sedoheptulose 1,7-bisphosphate <-> Glycerone-phosphate + D-Erythrose4-phosphate in the cytosol. Sedoheptulose 1,7-bisphosphate D-glyceraldehyde-3-phosphate-lyase (EC 4.1.2.13), no gene assigned.

Inositol phosphate metabolism
- H2O + Inositol 1-phosphate -> Phosphate + H+ + L-Inositol in the cytosol. myo-Inositol 1-phosphate phosphahydrolase (EC 3.1.3.25), no gene assigned.
- H2O + Inositol 4-phosphate -> Phosphate + H+ + L-Inositol in the cytosol. myo-Inositol 4-phosphate phosphahydrolase (EC 3.1.3.25), no gene assigned.

Benzoate degradation
- NADPH + O2 + 2 H+ + 4-Hydroxybenzoate -> H2O + NADP + CO2 + Quinol in the cytosol. 4-hydroxybenzoate,NADPH:oxygen oxidoreductase (1-hydroxylating, (EC 1.14.13.64), no gene assigned.
- H+ + Glutaconyl-1-CoA -> CO2 + Crotonyl-CoA in the cytosol. Glutaconyl-1-CoA carboxy-lyase (EC 4.1.1.70), no gene assigned.

Synthesis and degradation of ketone bodies
- HMG-CoA <-> Acetyl-CoA + Acetoacetate in the cytosol. (S)-3-Hydroxy-3-methylglutaryl-CoA acetoacetate-lyase (EC 4.1.3.4), no gene assigned.

L-lysine biosynthesis I
- Pyruvate + L-Aspartate4-semialdehyde -> 2 H2O + H+ + Dihydrodipicolinate in the cytosol. L-Aspartate-4-semialdehyde hydro-lyase (adding pyruvate and (EC 4.2.1.52), no gene assigned.

Tyrosine metabolism
- ATP + CoA + H+ + 4-Hydroxyphenylacetate -> PPi + AMP + 4-Hydroxyphenylacetyl-CoA in the cytosol. 4-Hydroxyphenylacetate:CoA ligase (AMP-forming) (EC 6.2.1.30, 6.2.1.-), no gene assigned.
- NADH + H+ + 3,4-Dihydroxymandelaldehyde -> NAD + 3,4-Dihydroxyphenylethyleneglycol in the cytosol. 3,4-Dihydroxyphenylethyleneglycol:NAD+ oxidoreductase (EC 1.1.1.1), no gene assigned.

glycocholate metabolism (bacteria)
- NADH + H+ + 3alpha,12alpha-Dihydroxy-7-oxo-5beta-cholanate -> NAD + Cholate in the cytosol. 3alpha,7alpha,12alpha-Trihydroxy-5beta-cholanate:NAD+ (EC 1.1.1.159), no gene assigned.

Sphingolipid metabolism
- H2O + LacCer -> beta D-Galactose + Glucocerebroside in the cytosol. beta-D-Galactosyl-1,4-beta-D-glucosylceramide galactohydrolase (EC 3.2.1.23), no gene assigned.
- H2O + LacCer -> Galactose + Glucocerebroside in the cytosol. beta-D-Galactosyl-1,4-beta-D-glucosylceramide galactohydrolase (EC 3.2.1.23), no gene assigned.

D-Arginine and D-ornithine metabolism
- H2O + NADP + 2,4-Diaminopentanoate <-> NADPH + NH3 + H+ + 2-Amino-4-oxopentanoate in the cytosol. D-threo-2,4-diaminopentanoate:NADP+ oxidoreductase(phosphorylating) (EC 1.2.1.12, 1.4.1.12), no gene assigned.

lactose degradation II
- H2O + 3-Ketolactose -> beta-D-Glucose + 3-Keto-beta-D-galactose in the cytosol. 3-Ketolactose galactohydrolase (EC 3.2.1.23), no gene assigned.

Butirosin and neomycin biosynthesis
- NADH + FMN + H+ -> NAD + FMNH2 in the cytosol. FMNH2:NAD+ oxidoreductase (EC 1.5.1.29), no gene assigned.
- NADPH + FMN + H+ -> NADP + FMNH2 in the cytosol. FMNH2:NADP+ oxidoreductase (EC 1.5.1.29), no gene assigned.

Isoflavonoid biosynthesis
- NADPH + H+ + 2'-Hydroformononetin <-> NADP + Vestitone in the cytosol. vestitone:NADP+ oxidoreductase (EC 1.3.1.45), no gene assigned.

Bisphenol degradation
- Acetate + Quinol -> H2O + 4-Hydroxyphenylacetate in the cytosol. aryl-ester hydrolase (EC 3.1.1.2), no gene assigned.

Naphthalene degradation
- NADH + H+ + 1-Naphthaldehyde -> NAD + 1-Naphthalenemethanol in the cytosol. alcohol:NAD+ oxidoreductase (EC 1.1.1.1), no gene assigned.
- NADH + H+ + 2-Naphthaldehyde -> NAD + (2-Naphthyl)methanol in the cytosol. alcohol:NAD+ oxidoreductase (EC 1.1.1.1), no gene assigned.

adenosylcobalamin biosynthesis II (aerobic)
- S-Adenosyl-homocysteine + H+ + Precorrin 2 -> S-Adenosyl-L-methionine + Precorrin 1 in the cytosol. S-adenosyl-L-methionine:precorrin-1 C-methyltransferase (EC 2.1.1.107), no gene assigned.
- S-Adenosyl-homocysteine + H+ + Precorrin 1 -> S-Adenosyl-L-methionine + UroporphyrinogenIII in the cytosol. S-adenosyl-L-methionine:uroporphyrinogen-III C-methyltransferase (EC 2.1.1.107), no gene assigned.

Fatty Acid Degradation
- NADH + H+ + RCHO -> NAD + 1-Alcohol in the cytosol. primary_alcohol:NAD+ oxidoreductase (EC 1.1.1.1, 1.1.1.71), no gene assigned.

Ether lipid metabolism
- Acyl-CoA + 1-Alkyl-sn-glycero-3-phosphate -> CoA + 2-Acyl-1-alkyl-sn-glycero-3-phosphate in the cytosol. Acetyl-CoA:1-alkyl-sn-glycero-3-phosphate 2-O-acetyltransferase (EC 2.3.1.51), no gene assigned.

Glycosphingolipid biosynthesis - ganglio series
- H2O + GM2 -> N-Acetyl-D-chondrosamine + GM3 in the cytosol. N-Acetyl-D-galactosaminyl-(N-acetylneuraminyl)-D-galactosyl-D- (EC 3.2.1.52), no gene assigned.

Penicillin and cephalosporin biosynthesis
- H2O + Penam -> H+ + Penicilloic acid in the cytosol. Penicillin hydrolase (EC 3.5.2.6), no gene assigned.

vancomycin resistance I
- H2O + Ala-Ala <-> 2 D-Alanine in the cytosol. D-Ala-D-Ala dipeptidase (EC 3.4.13.22, 3.4.17.14), no gene assigned.

Ascorbate and aldarate metabolism
- H2O + L-Galactose 1-phosphate -> Phosphate + H+ + L-Galactose in the cytosol. rxn07489 (EC 3.1.3.-), no gene assigned.

Biosynthesis of unsaturated fatty acids
- NADPH + H+ + 3-Oxostearoyl-CoA -> NADP + 3-Hydroxystearoyl-CoA in the cytosol. rxn07573 (EC 1.1.1.-), no gene assigned.

superpathway of fatty acid biosynthesis II (plant)
- H2O + Palmitoyl-ACP -> H+ + Palmitate + ACP in the cytosol. fatty-acyl-ACP hydrolase (EC 3.1.2.14), no gene assigned.

spermine and spermidine degradation I
- Acetyl-CoA + Spermidine -> CoA + H+ + N1-Acetylspermidine in the cytosol. Spermidine acetyltransferase (EC 2.3.1.57), no gene assigned.

superpathway of phospholipid biosynthesis I (bacteria)
- Glycerol-3-phosphate + strcoa -> CoA + 1-octadecanoyl-sn-glycerol 3-phosphate in the cytosol. stearoyl-glycerol-3-phosphate O-acyltransferase (EC 2.3.1.15), no gene assigned.

Chloroalkane and chloroalkene degradation
- NAD + trans-3-Chloro-2-propene-1-ol <-> NADH + H+ + 3-Chloroallyl aldehyde in the cytosol. trans-3-Chloro-2-propene-1-ol:NAD+ oxidoreductase (EC 1.1.1.1), no gene assigned.
- NAD + cis-3-Chloro-2-propene-1-ol <-> NADH + H+ + cis-3-Chloroallyl aldehyde in the cytosol. cis-3-Chloro-2-propene-1-ol:NAD+ oxidoreductase (EC 1.1.1.1), no gene assigned.

Nitrogen metabolism
- O2 + FMNH2 + Ethylnitronate -> H2O + FMN + Acetaldehyde + Nitrite in the cytosol. ethylnitronate:oxygen 2-oxidoreductase (nitrite-forming) (EC 1.13.12.16), no gene assigned.

ATP biosynthesis
- ADP [cytosol] + Phosphate [cytosol] + 4 H+ [extracellularC] -> H2O [cytosol] + ATP [cytosol] + 3 H+ [cytosol]. ATP synthase (four protons for one ATP) (periplasm) (EC 3.6.3.14, 7.1.2.2), no gene assigned.

L-leucine degradation I
- ADP + Phosphate + Isovaleryl-CoA -> ATP + CoA + Isovaleric acid in the cytosol. 4-Methyl-2-oxopentanoate:NAD+ oxidoreductase (EC 1.2.1.25), no gene assigned.